EMBL GEMs Methylocaldum szegediense O 12: Lipopolysaccharide Biosynthesis / Recycling
Organism: Methylocaldum szegediense O 12
39 reactions and 24 genes.
The model file names no subsystems; reactions are grouped by the subsystem or pathway that their identifiers have in BiGG, VMH, KEGG or MetaCyc, so a group may be only a fragment of its pathway.

- D-Arabinose 5-phosphate + H2O + Phosphoenolpyruvate => 3-Deoxy-D-manno-octulosonate 8-phosphate + Phosphate in the cytosol. 3-deoxy -D-manno-octulosonic -acid 8-phosphate synthase (EC 2.5.1.55), encoded by WP_026609842.1.
- H2O + 3-Deoxy-D-manno-octulosonate 8-phosphate => 3-Deoxy-D-manno-2-octulosonate + Phosphate in the cytosol. 3-deoxy-manno-octulosonate-8-phosphatase (EC 3.1.3.45), encoded by WP_026609408.1.
- CTP + 3-Deoxy-D-manno-2-octulosonate => CMP-3-deoxy-D-manno-octulosonate + Diphosphate in the cytosol. 3-deoxy-manno-octulosonate cytidylyltransferase (EC 2.7.7.38), encoded by WP_026611923.1.
- CMP-3-deoxy-D-manno-octulosonate + 2,3,2'3'-Tetrakis(beta-hydroxymyristoyl)-D-glucosaminyl-1,6-beta-D-glucosamine 1,4'-bisphosphate => CMP + H+ + KDO-lipid IV(A) in the cytosol. 3-deoxy-D-manno-octulosonic acid transferase (EC 2.4.99.12), encoded by WP_026610312.1.
- CMP-3-deoxy-D-manno-octulosonate + KDO-lipid IV(A) => CMP + H+ + KDO(2)-lipid IV(A) in the cytosol. 3-deoxy-D-manno-octulosonic acid transferase (EC 2.4.99.13), encoded by WP_026610312.1.
- CMP-3-deoxy-D-manno-octulosonate + KDO-lipid IV(A) (glucosediaminyl) => CMP + H+ + KDO(2)-lipid IV(A) (glucosediaminyl) in the cytosol. 3-deoxy-D-manno-octulosonic acid transferase (glucosediaminyl), no gene assigned.
- Dodecanoyl-ACP (n-C12:0ACP) + KDO(2)-lipid IV(A) (glucosediaminyl) => Acyl carrier protein + KDO(2)-lipid IV(A) with laurate (glucosediaminyl) in the cytosol. Endotoxin Synthesis (lauroyl transferase) (glucosediaminyl), no gene assigned.
- (R)-3-Hydroxytetradecanoyl-[acyl-carrier protein] + UDP-N-acetyl-D-glucosamine <=> Acyl carrier protein + UDP-3-O-(3-hydroxytetradecanoyl)-N-acetylglucosamine in the cytosol. UDP-N-acetylglucosamine acyltransferase (EC 2.3.1.129), encoded by WP_026609229.1 or WP_026609537.1 or (WP_026609307.1 and WP_026609537.1).
- (R)-3-Hydroxytetradecanoyl-[acyl-carrier protein] + UDP-2-N-acetylglucose-2,3-diamine <=> Acyl carrier protein + H+ + UDP-3-N-(3-hydroxytetradecanoyl)-2-N-acetylglucosediamine in the cytosol. UDP-2-N-acetylglucose-2,3-diamine acyltransferase, encoded by WP_026609229.1 or WP_026609537.1.
- H2O + UDP-3-N-(3-hydroxytetradecanoyl)-2-N-acetylglucosediamine => Acetate + UDP-3-N-(3-hydroxytetradecanoyl)-glucose-2,3-diamine in the cytosol. UDP-3-N-2-N-acetylglucosediamine deacetylase, no gene assigned.
- (R)-3-Hydroxytetradecanoyl-[acyl-carrier protein] + UDP-3-N-(3-hydroxytetradecanoyl)-glucose-2,3-diamine => Acyl carrier protein + H+ + UDP-2,3-bis(3-hydroxytetradecanoyl)glucosediamine in the cytosol. UDP-3-N-(3-hydroxymyristoyl)glucosediamine 2-N-acyltransferase, encoded by WP_026611785.1.
- 2,3-Bis(3-hydroxytetradecanoyl)-beta-D-glucosediamine 1-phosphate + UDP-2,3-bis(3-hydroxytetradecanoyl)glucosediamine => H+ + UDP + Lipid A Disaccharide (glucosediaminyl) in the cytosol. Lipid A disaccaride synthase (glucosediaminyl), encoded by WP_026609232.1.
- ATP + Lipid A Disaccharide (glucosediaminyl) => ADP + H+ + 2,3,2'3'-Tetrakis(beta-hydroxymyristoyl)-D-glucosaminyl-1,6-beta-D-glucosediaminyl 1,4'-bisphosphate in the cytosol. Tetraacyldisaccharide 4'kinase (glucosediaminyl), no gene assigned.
- CMP-3-deoxy-D-manno-octulosonate + 2,3,2'3'-Tetrakis(beta-hydroxymyristoyl)-D-glucosaminyl-1,6-beta-D-glucosediaminyl 1,4'-bisphosphate => CMP + H+ + KDO-lipid IV(A) (glucosediaminyl) in the cytosol. 3-deoxy-D-manno-octulosonic acid transferase (glucosediaminyl), no gene assigned.
- H2O + UDP-2,3-bis(3-hydroxytetradecanoyl)glucosediamine => 2 H+ + UMP + 2,3-Bis(3-hydroxytetradecanoyl)-beta-D-glucosediamine 1-phosphate in the cytosol. UDP-N-2,N-3-di-(3-hydroxyacyl)glucosediamine pyrophosphatase, no gene assigned.
- H2O + UDP-3-O-(3-hydroxytetradecanoyl)-N-acetylglucosamine => Acetate + UDP-3-O-(3-hydroxytetradecanoyl)-D-glucosamine in the cytosol. UDP-3-O-acetylglucosamine deacetylase (EC 3.5.1.108), encoded by WP_026609651.1.
- (R)-3-Hydroxytetradecanoyl-[acyl-carrier protein] + UDP-3-O-(3-hydroxytetradecanoyl)-D-glucosamine => Acyl carrier protein + H+ + UDP-2,3-bis(3-hydroxytetradecanoyl)glucosamine in the cytosol. UDP-3-O-(3-hydroxymyristoyl)glucosamine acyltransferase (EC 2.3.1.191), encoded by WP_026611785.1.
- 2,3-Bis(3-hydroxytetradecanoyl)-beta-D-glucosaminyl 1-phosphate + UDP-2,3-bis(3-hydroxytetradecanoyl)glucosamine => H+ + Lipid A Disaccharide + UDP in the cytosol. Lipid A disaccaride synthase (EC 2.4.1.182), encoded by WP_026609232.1.
- ATP + Lipid A Disaccharide => ADP + H+ + 2,3,2'3'-Tetrakis(beta-hydroxymyristoyl)-D-glucosaminyl-1,6-beta-D-glucosamine 1,4'-bisphosphate in the cytosol. Tetraacyldisaccharide 4'kinase (EC 2.7.1.130), encoded by WP_051332041.1.
- H2O + UDP-2,3-bis(3-hydroxytetradecanoyl)glucosamine => 2 H+ + 2,3-Bis(3-hydroxytetradecanoyl)-beta-D-glucosaminyl 1-phosphate + UMP in the cytosol. UDP-sugar hydrolase (EC 3.6.1.54), encoded by WP_026610617.1.
- Myristoyl-ACP (n-C14:0ACP) + KDO(2)-lipid IV(A) with laurate (glucosediaminyl) => Acyl carrier protein + KDO(2)-lipid (A) (glucosediaminyl) in the cytosol. Endotoxin Synthesis (myristoyl transferase) (glucosediaminyl), no gene assigned.
- ADP-L-glycero-D-manno-heptose + KDO(2)-lipid (A) (glucosediaminyl) => ADP + H+ + Heptosyl-kdo2-lipidA (glucosediaminyl) in the cytosol. Heptosyltransferase I (LPS core synthesis) (glucosediaminyl), encoded by WP_026609714.1.
- ADP-L-glycero-D-manno-heptose + Heptosyl-kdo2-lipidA (glucosediaminyl) => ADP + H+ + Heptosyl-heptosyl-kdo2-lipidA (glucosediaminyl) in the cytosol. Heptosyltransferase II (LPS core synthesis) (glucosediaminyl), no gene assigned.
- UDPglucose + Heptosyl-heptosyl-kdo2-lipidA (glucosediaminyl) => H+ + UDP + Glucosyl-heptosyl-heptosyl-kdo2-lipidA (glucosediamine) in the cytosol. Glucosyltransferase (LPS core synthesis) (glucosediamine) (glucosyl-(1->4Hep1)-heptosyl-(1->3)-heptosyl-(1->5)-kdo2-lipidA), encoded by WP_051331945.1.
- ADP-L-glycero-D-manno-heptose + Glucosyl-heptosyl-heptosyl-kdo2-lipidA (glucosediamine) => ADP + H+ + Heptosyl-glucosyl-heptosyl-heptosyl-kdo2-lipidA (glucosediamine) in the cytosol. Heptosyltransferase (LPS core synthesis) (glucosediamine) (heptosyl-(1->3Hep2)-glucosyl-(1->4Hep1)-heptosyl-(1->3)-heptosyl-(1->5)-kdo2-lipidA), no gene assigned.
- ATP [cytosol] + H2O [cytosol] + Heptosyl-glucosyl-heptosyl-heptosyl-kdo2-lipidA (glucosediamine) [cytosol] => ADP [cytosol] + H+ [cytosol] + Phosphate [cytosol] + Heptosyl-glucosyl-heptosyl-heptosyl-kdo2-lipidA (glucosediamine) [periplasm]. Geobacter metallireucens modelified lipid A transport via ABC system (periplasm), encoded by WP_026610256.1.
- Undecaprenyl phosphate-4-amino-4-deoxy-L-arabinose + Heptosyl-glucosyl-heptosyl-heptosyl-kdo2-lipidA (glucosediamine) => Undecaprenyl phosphate + 4-Amino-4-deoxy-L-arabinose modified core oligosaccharide lipid A (G. metallireducens, variant 2) in the periplasm. 4-amino-4-deoxy-L-arabinotransferase (LPS lipid A modification, periplasmic face of membrane)), no gene assigned.
- ATP [cytosol] + H2O [cytosol] + 4-Amino-4-deoxy-L-arabinose modified core oligosaccharide lipid A (G. metallireducens, variant 2) [periplasm] => ADP [cytosol] + H+ [cytosol] + Phosphate [cytosol] + 4-Amino-4-deoxy-L-arabinose modified core oligosaccharide lipid A (G. metallireducens, variant 2) [extracellular space]. G. metallireducens core lipid A transport via ABC system (periplasm to extracellular), no gene assigned.
- Undecaprenyl phosphate [periplasm] => Undecaprenyl phosphate [cytosol]. Undecaprenyl phosphate transport (cytoplasm to periplasm), no gene assigned.
- Sedoheptulose 7-phosphate => D-Glycero-D-manno-heptose 7-phosphate in the cytosol. Sedoheptulose 7-phosphate isomerase (EC 5.3.1.28), encoded by WP_026609444.1.
- ATP + D-Glycero-D-manno-heptose 7-phosphate => ADP + D-Glycero-D-manno-heptose 1,7-bisphosphate + H+ in the cytosol. D-glycero-D-manno-heptose 7-phosphate kinase, encoded by WP_026609822.1 or WP_026610610.1 or WP_051331472.1.
- D-Glycero-D-manno-heptose 1,7-bisphosphate + H2O => D-Glycero-D-manno-heptose 1-phosphate + Phosphate in the cytosol. D-glycero-D-manno-heptose 1,7-bisphosphate phosphatase, no gene assigned.
- ATP + D-Glycero-D-manno-heptose 1-phosphate + H+ => ADP-D-glycero-D-manno-heptose + Diphosphate in the cytosol. D-glycero-D-manno-hepose 1-phosphate adenyltransferase (EC 2.7.7.70), encoded by WP_026609822.1 or WP_026610610.1 or WP_051331472.1.
- ADP-D-glycero-D-manno-heptose => ADP-L-glycero-D-manno-heptose in the cytosol. ADP-D-glycero-D-manno-heptose epimerase (EC 5.1.3.20), encoded by WP_036267931.1.
- NAD+ + UDP-N-acetyl-D-glucosamine <=> H+ + NADH + UDP-2-acetamido-2-deoxy-alpha-D-ribo-hexopyranos-3-ulose in the cytosol. UDP-N-acetylglucosamine 3-dehydrogenase, NAD-dependent, encoded by WP_026609230.1.
- L-Glutamate + UDP-2-acetamido-2-deoxy-alpha-D-ribo-hexopyranos-3-ulose <=> 2-Oxoglutarate + UDP-2-N-acetylglucose-2,3-diamine in the cytosol. UDP-2-acetamido-2-deoxy-alpha-D-ribo-hexopyranos-3-ulose 3-aminotransferase, encoded by WP_026609231.1.
- L-Glutamate + UDP-4-keto-pyranose <=> 2-Oxoglutarate + Uridine 5''-diphospho-{beta}-4-deoxy-4-amino-L-arabinose in the cytosol. UDP-4''-ketopentose:UDP-4-amino-4-deoxy-L-arabinose aminotransferase (EC 2.6.1.87), encoded by WP_026609991.1.
- NAD+ + UDP-D-glucuronate => CO2 + NADH + UDP-4-keto-pyranose in the cytosol. UDP-glucuronate C-4'' decarboxylase (EC 1.1.1.305), encoded by WP_026611643.1.
- Undecaprenyl phosphate-4-amino-4-deoxy-L-arabinose [cytosol] => Undecaprenyl phosphate-4-amino-4-deoxy-L-arabinose [periplasm]. Transport (cytoplasm to periplasm), no gene assigned.

Genes: WP_036267931.1, WP_051331945.1, WP_026610256.1, WP_026609822.1, WP_026610610.1, WP_051331472.1, WP_026609714.1, WP_026611923.1, WP_026609408.1, WP_026609842.1, WP_026609232.1, WP_026610312.1, WP_026609444.1, WP_051332041.1, WP_026611785.1, WP_026609230.1, WP_026609231.1, WP_026609229.1, WP_026609537.1, WP_026609307.1, WP_026611643.1, WP_026609991.1, WP_026609651.1, WP_026610617.1